Aminobenzoate degradation - Maridesulfovibrio salexigens
KEGG pathway dsa00627
Organism: Maridesulfovibrio salexigens (Prokaryotes > Bacteria > Thermodesulfobacteriota > Maridesulfovibrio)
Genes are placed on KEGG's reference pathway by orthology. The organism may not use every step.
Class: Metabolism > Xenobiotics biodegradation and metabolism

Reactions:
- Benzoyl phosphate => Benzoate. Benzoyl phosphate + H2O <=> Benzoate + Orthophosphate (R01421, EC 3.6.1.7). Catalysed by acylphosphatase: Desal_0646.
- Phenol => 4-Hydroxybenzoate. 4-Hydroxybenzoate <=> Phenol + CO2 (R01238, EC 4.1.1.61). Catalysed by flavin prenyltransferase: Desal_2015.
- Gallate => 1,2,3-Trihydroxybenzene. Gallate <=> 1,2,3-Trihydroxybenzene + CO2 (R03247, EC 4.1.1.59). Catalysed by gallate decarboxylase subunit D: Desal_0749.
